Organism: Arachis duranensis
Source: PlantRegMap
Method: promoter motif matches that lie in conserved elements or pass the FunTFBS conservation filter

Targets with a functional binding site (FunTFBS) (21):
Aradu.YR0IE Aradu.01LIT Aradu.K8BR4 Aradu.J3LFY Aradu.L5P06 Aradu.F283S Aradu.WZG82 Aradu.RYY5P Aradu.BXM5S Aradu.ZL960 Aradu.215DG Aradu.3R7A3 Aradu.24LYY Aradu.L542Q Aradu.251QA Aradu.W9MLN Aradu.M2B10 Aradu.ZD40P Aradu.X4EEU Aradu.FZ6D2 Aradu.N08YD

Targets with a motif in a conserved element (173):
Aradu.00Z8E, Aradu.03YNZ, Aradu.04DG8, Aradu.073JP, Aradu.0C2XW, Aradu.0D4S6, Aradu.0J9SH, Aradu.0LP8B, Aradu.0M33I, Aradu.0R425, Aradu.0YP72, Aradu.10CJJ, Aradu.141NL, Aradu.168L7, Aradu.1N9W3, Aradu.1QN19, Aradu.1RS3V, Aradu.1U8X3, Aradu.22647, Aradu.25NRX, Aradu.268F1, Aradu.2F2F8, Aradu.2QR5U, Aradu.2W9TG, Aradu.356M1,
Aradu.3CG2G, Aradu.3Y26A, Aradu.42J3J, Aradu.45B7A, Aradu.4A1WF, Aradu.4G0ZP, Aradu.4G8YD, Aradu.55BLM, Aradu.56ZRQ, Aradu.5D2P0, Aradu.5FR90, Aradu.5JF96, Aradu.5N1W2, Aradu.64HDX, Aradu.6X89B, Aradu.6ZM4I, Aradu.707Z5, Aradu.78EMP, Aradu.7908M, Aradu.7H4PH, Aradu.81GPB, Aradu.86HKR, Aradu.8G4CQ, Aradu.8H50S, Aradu.8I40K,
Aradu.8IK9I, Aradu.8N2HA, Aradu.91GFH, Aradu.92QJW, Aradu.93CE1, Aradu.94WDB, Aradu.95XQH, Aradu.96S2E, Aradu.9B02D, Aradu.9IJ7G, Aradu.9L3AL, Aradu.9SR9S, Aradu.9T4H8, Aradu.9Y4J3, Aradu.A3F42, Aradu.A4QZ4, Aradu.AK8B2, Aradu.B3VU2, Aradu.B71KP, Aradu.BI6TR, Aradu.C3HA1, Aradu.C87QH, Aradu.C9E56, Aradu.CG86T, Aradu.CGD8Q,
Aradu.D0NAW, Aradu.D36RX, Aradu.D5BDB, Aradu.D5VFR, Aradu.D92C4, Aradu.DE7H6, Aradu.DES3N, Aradu.DK68U, Aradu.E9JFH, Aradu.EFH8P, Aradu.F2AKD, Aradu.F4UZI, Aradu.FJZ7Z, Aradu.FN83T, Aradu.FWN9T, Aradu.G3P0C, Aradu.G4NCZ, Aradu.G873K, Aradu.GII5H, Aradu.H7KNI, Aradu.H9EEY, Aradu.HA2KM, Aradu.HN9IT, Aradu.HP1PT, Aradu.HTQ6U,
Aradu.HYG45, Aradu.I17CD, Aradu.I45ZR, Aradu.IYJ7N, Aradu.JF030, Aradu.JYB7T, Aradu.K46LN, Aradu.K5PGN, Aradu.KC3K1, Aradu.KD7QN, Aradu.KMX1K, Aradu.KS2FL, Aradu.L0AQP, Aradu.L2J91, Aradu.L6509, Aradu.LBJ9G, Aradu.LCM6E, Aradu.LV7AT, Aradu.M3FDP, Aradu.M7KAA, Aradu.M9FCY, Aradu.N0WEE, Aradu.N4B3B, Aradu.NEM0A, Aradu.NW6D6,
Aradu.P7XGK, Aradu.P82QW, Aradu.P9PLF, Aradu.PHU5I, Aradu.PJ23Y, Aradu.Q62IU, Aradu.QU7YZ, Aradu.QZ61T, Aradu.RF2LV, Aradu.RJ0UE, Aradu.RP61F, Aradu.RZ8EC, Aradu.S89WL, Aradu.SKS95, Aradu.SQT0N, Aradu.SY4RK, Aradu.T1NUQ, Aradu.T9YFU, Aradu.TBC3N, Aradu.TDC45, Aradu.TN7XF, Aradu.TY7A4, Aradu.U01Y5, Aradu.U2I8E, Aradu.V1MDS,
Aradu.V220X, Aradu.V6A3M, Aradu.V7KHD, Aradu.V9D7S, Aradu.VB823, Aradu.VS07W, Aradu.W0IT8, Aradu.WDS9Z, Aradu.WJ1IU, Aradu.WP4QF, Aradu.WRA79, Aradu.XCU05, Aradu.XE4CL, Aradu.XT75Q, Aradu.XZ249, Aradu.Y3EUN, Aradu.YPA98, Aradu.Z6L1B, Aradu.ZFA07, Aradu.ZL63R, Aradu.ZM0JI, Aradu.ZTJ12, Aradu.ZX8II

Regulon: Aradu.W3GLH targets
